Pathway: Xylene degradation - Jannaschia sp. CCS1
KEGG pathway jan00622
Organism: Jannaschia sp. CCS1 (Prokaryotes > Bacteria > Alphaproteobacteria > Jannaschia)
Derived from the reference map by orthology, which does not show that the pathway is active here.
Class: Metabolism > Xenobiotics biodegradation and metabolism

## Reactions
4-Methylcatechol => 2-Hydroxy-5-methyl-cis,cis-muconic semialdehyde. 4-Methylcatechol + Oxygen <=> 2-Hydroxy-5-methyl-cis,cis-muconic semialdehyde (R05295, EC 1.13.11.2). Catalysed by catechol 2,3-dioxygenase: Jann_0892, Jann_2019.
2-Hydroxy-5-methyl-cis,cis-muconic semialdehyde => 2-Hydroxy-5-methyl-cis,cis-muconate. 2-Hydroxy-5-methyl-cis,cis-muconic semialdehyde + NAD+ + H2O <=> 2-Hydroxy-5-methyl-cis,cis-muconate + NADH + H+ (R05353, EC 1.2.1.85). Catalysed by aminomuconate-semialdehyde/2-hydroxymuconate-6-semialdehyde dehydrogenase: Jann_3775.
2,3-Dihydroxytoluene => 2-Hydroxy-6-keto-2,4-heptadienoate. 2,3-Dihydroxytoluene + Oxygen <=> 2-Hydroxy-6-keto-2,4-heptadienoate (R04089, EC 1.13.11.2). Catalysed by catechol 2,3-dioxygenase: Jann_0892, Jann_2019.

## Compounds on the reference map, across all species
Pyruvate; Acetyl-CoA; Acetaldehyde; Propanoyl-CoA; Propanal; 2-Hydroxy-2,4-pentadienoate; Toluate; 2,3-Dihydroxytoluene; 4-Hydroxy-2-oxopentanoate; 2-Hydroxy-6-keto-2,4-heptadienoate; p-Cymene; p-Cumic alcohol; 4-Isopropylbenzaldehyde; p-Cumate; cis-2,3-Dihydroxy-2,3-dihydro-p-cumate; 2,3-Dihydroxy-p-cumate; 2-Hydroxy-3-carboxy-6-oxo-7-methylocta-2,4-dienoate; 2-Hydroxy-6-oxo-7-methylocta-2,4-dienoate; 1,6-Dihydroxy-5-methylcyclohexa-2,4-dienecarboxylate; cis-1,2-Dihydroxy-4-methylcyclohexa-3,5-diene-1-carboxylate; 4-Methylcatechol; 1,2-Dihydroxy-6-methylcyclohexa-3,5-dienecarboxylate; p-Xylene; 4-Methylbenzyl alcohol; p-Tolualdehyde; 2-Hydroxy-5-methyl-cis,cis-muconic semialdehyde; 4-Hydroxy-2-oxohexanoic acid; m-Xylene; 3-Methylbenzaldehyde; m-Methylbenzoate; o-Xylene; 2-Methylbenzyl alcohol; 2-Methylbenzaldehyde; o-Toluate; 3-Methylbenzyl alcohol; 2-Hydroxy-5-methyl-cis,cis-muconate; 2-Oxo-5-methyl-cis-muconate; 2-Hydroxy-cis-hex-2,4-dienoate

## Related pathways
Glycolysis / Gluconeogenesis; Citrate cycle (TCA cycle); Propanoate metabolism
